ω- hydroxylation of laurate

Organism: Cucumis sativus
Source: CucumberCyc enzyme list, placed on PMN pathways by enzyme name (computationally predicted pathway/genome database)

Reactions in order:
1. laurate + NADH + dioxygen + H+ => 12-hydroxylaurate + NAD+ + H2O (EC 1.14.13; RXN-11336)
   no enzyme is linked to this step in the database
2. laurate + NADPH + dioxygen + H+ => 11-hydroxydodecanoate + NADP+ + H2O (EC 1.14.13; RXN-11340)
   enzyme: laurate 11-monooxygenase, encoded by Cucsa.378650

Genes (1): Cucsa.378650

Identifier: PWY-6468
Pathway class: Unusual Fatty Acid Biosynthesis
Evidence in the reference record: computational

Summary (from the reference record of this pathway):
Omega fatty acids are hypothesized to play a role in cell signaling processes. They also present an alternate route for fatty acid metabolism. Mammalian omega hydroxylases such as the ones in rat and humans have shown to be responsible for the metabolism of arachidonic acid to its omega hydroxy derivatives reviewed here [PMID 11513330]. Fatty acid monooxygenases found in tubers were speculated to play a part in plant defense, as they form suberin. Their role in suberization during wound healing in tubers was demonstrated in studies conducted in 1978 [PMID 16662431], [PMID 710415]. Subsequently omega fatty acid hydroxylases have been demonstrated to play a role in plant defense in the model plant Arabidopsis [PMID 17868380]. Vicia sativa seedlings hydroxylate ω-1 laurate exclusively at the methyl terminus, and this has helped in the development of an experimental system to study the stereochemistry and regioselectivity of fatty acid hydroxylases. A single cytochrome P-450 isoenzyme from Vicia sativa microsomes are able to ω-hydroxylaurate and in-chain unsaturated analogs, and to epoxygenate 11-dodecenoic acid [PMID 1543735]. 11-Dodecynoic acid is a potent and specific inactivator of Vicia sativa [PMID 3341756] and Helianthus tuberosus lauric ω-hydroxylases [PMID 6742847].
